Lipoprotein biosynthesis (signal peptide cleavage) in Chelonobacter oris

Class: Protein modification. Proteins placed by automatic annotation (unreviewed entries).

Other members. Genes: lspA (OA57_10590, A0A0A3APN6)
